Organism: Strix nigrolineata. Proteins placed by automatic annotation (unreviewed entries).

Sub-pathway: L-homocysteine from S-adenosyl-L-homocysteine
Step 1 of 1: adenosylhomocysteinase (EC 3.13.2.1). Genes: Ahcyl1 (CICNIG_R11354, A0A7K8V9Z4), Ahcya (CICNIG_R00589, A0A7K8VAA7)
  S-adenosyl-L-homocysteine + H2O = L-homocysteine + adenosine [RHEA:21708]

Pathway: L-homocysteine biosynthesis (amino-acid biosynthesis) in Strix nigrolineata.
